D-glycero-D-manno-heptose 7-phosphate biosynthesis in Halomonas icarae

Class: Carbohydrate biosynthesis. Proteins placed by automatic annotation (unreviewed entries).

Sub-pathway: D-glycero-alpha-D-manno-heptose 7-phosphate and D-glycero-beta-D-manno-heptose 7-phosphate from sedoheptulose 7-phosphate
Step 1 of 1: D-sedoheptulose-7-phosphate isomerase (EC 5.3.1.28). Genes: gmhA (GRB80_03245, A0A7X4VX12)
  2 D-sedoheptulose 7-phosphate = D-glycero-alpha-D-manno-heptose 7-phosphate + D-glycero-beta-D-manno-heptose 7-phosphate [RHEA:27489]
